Organism: Asparagus officinalis
Source: MapMan bin assignment (PLAZA 5.0)

Genes assigned to this bin (1):
- evm.TU.AsparagusV1_01.840.V1.1

MapMan bin: Coenzyme metabolism > pyridoxalphosphate biosynthesis > pyridoxal 5'-phosphate synthase complex > glutaminase component
Identifier: 7.7.1.2
Parent bin: Coenzyme metabolism > pyridoxalphosphate biosynthesis > pyridoxal 5'-phosphate synthase complex
